A KEGG organism pathway
Organism: Photobacterium gaetbulicola (Prokaryotes > Bacteria > other Gammaproteobacteria > Photobacterium)
Derived from the reference map by orthology, which does not show that the pathway is active here.

Reaction sequence 1
Step 1: Acetyl-CoA + Oxaloacetate <=> Citrate. Citrate + CoA <=> Acetyl-CoA + H2O + Oxaloacetate (R00351, EC 2.3.3.1, 2.3.3.5). Catalysed by citrate synthase: H744_2c1252; 2-methylcitrate synthase: H744_1c1147, H744_2c2474.
Step 2: Citrate <=> Isocitrate. Citrate <=> cis-Aconitate + H2O (R01325, EC 4.2.1.3). Catalysed by aconitate hydratase 2 / 2-methylisocitrate dehydratase: H744_2c0725. Then: Isocitrate <=> cis-Aconitate + H2O (R01900, EC 4.2.1.3). Catalysed by aconitate hydratase 2 / 2-methylisocitrate dehydratase: H744_2c0725. Alternatively: Citrate <=> Isocitrate (R01324, EC 4.2.1.3). Catalysed by aconitate hydratase 2 / 2-methylisocitrate dehydratase: H744_2c0725.
Step 3: Isocitrate => 2-Oxoglutarate. Isocitrate + NADP+ <=> Oxalosuccinate + NADPH + H+ (R01899, EC 1.1.1.42). Catalysed by isocitrate dehydrogenase: H744_2c1421. Then: Oxalosuccinate <=> 2-Oxoglutarate + CO2 (R00268, EC 1.1.1.42). Catalysed by isocitrate dehydrogenase: H744_2c1421. Alternatively: Isocitrate + NADP+ <=> 2-Oxoglutarate + CO2 + NADPH + H+ (R00267, EC 1.1.1.42). Catalysed by isocitrate dehydrogenase: H744_2c1421.
Step 4: 2-Oxoglutarate + Enzyme N6-(lipoyl)lysine => [Dihydrolipoyllysine-residue succinyltransferase] S-succinyldihydrolipoyllysine. 2-Oxoglutarate + Thiamin diphosphate <=> 3-Carboxy-1-hydroxypropyl-ThPP + CO2 (R00621, EC 1.2.4.2). Catalysed by 2-oxoglutarate dehydrogenase E1 component: H744_2c1257. Then: 3-Carboxy-1-hydroxypropyl-ThPP + Enzyme N6-(lipoyl)lysine <=> [Dihydrolipoyllysine-residue succinyltransferase] S-succinyldihydrolipoyllysine + Thiamin diphosphate (R03316, EC 1.2.4.2). Catalysed by 2-oxoglutarate dehydrogenase E1 component: H744_2c1257. Alternatively: 2-Oxoglutarate + Enzyme N6-(lipoyl)lysine <=> [Dihydrolipoyllysine-residue succinyltransferase] S-succinyldihydrolipoyllysine + CO2 (R01700, EC 1.2.4.2). Catalysed by 2-oxoglutarate dehydrogenase E1 component: H744_2c1257.
Step 5: [Dihydrolipoyllysine-residue succinyltransferase] S-succinyldihydrolipoyllysine <=> Succinyl-CoA + Enzyme N6-(dihydrolipoyl)lysine. Succinyl-CoA + Enzyme N6-(dihydrolipoyl)lysine <=> CoA + [Dihydrolipoyllysine-residue succinyltransferase] S-succinyldihydrolipoyllysine (R02570, EC 2.3.1.61). Catalysed by 2-oxoglutarate dehydrogenase E2 component (dihydrolipoamide succinyltransferase): H744_2c1258.
Step 6: Enzyme N6-(dihydrolipoyl)lysine <=> Enzyme N6-(lipoyl)lysine. Enzyme N6-(dihydrolipoyl)lysine + NAD+ <=> Enzyme N6-(lipoyl)lysine + NADH + H+ (R07618, EC 1.8.1.4). Catalysed by dihydrolipoyl dehydrogenase: H744_1c0631, H744_2c0529, H744_2c0722.
Step 7: Succinyl-CoA <=> Succinate. ATP + Succinate + CoA <=> ADP + Orthophosphate + Succinyl-CoA (R00405, EC 6.2.1.5). Catalysed by succinyl-CoA synthetase alpha subunit: H744_2c1260; succinyl-CoA synthetase beta subunit: H744_2c1259.
Step 8: Succinate <=> Fumarate. Quinone + Succinate <=> Hydroquinone + Fumarate (R02164, EC 1.3.5.1). Catalysed by succinate dehydrogenase flavoprotein subunit: H744_2c1255; succinate dehydrogenase iron-sulfur subunit: H744_2c1256; succinate dehydrogenase cytochrome b subunit: H744_2c1253; succinate dehydrogenase membrane anchor subunit: H744_2c1254; succinate dehydrogenase flavoprotein subunit: H744_2c0075; succinate dehydrogenase iron-sulfur subunit: H744_2c0076.
Step 9: Fumarate <=> (S)-Malate. (S)-Malate <=> Fumarate + H2O (R01082, EC 4.2.1.2). Catalysed by fumarate hydratase, class I: H744_2c1450; fumarate hydratase, class II: H744_1c1059.
Step 10: (S)-Malate <=> Oxaloacetate. (S)-Malate + NAD+ <=> Oxaloacetate + NADH + H+ (R00342, EC 1.1.1.37). Catalysed by malate dehydrogenase: H744_2c3385.

Other genes on the map
* H744_2c0077: fumarate reductase subunit

The pathway described above: Citrate cycle (TCA cycle) - Photobacterium gaetbulicola
KEGG pathway pgb00020
Class: Metabolism > Carbohydrate metabolism

Modules complete in this genome
* Citrate cycle, first carbon oxidation, oxaloacetate => 2-oxoglutarate (M00010)
* Citrate cycle, second carbon oxidation, 2-oxoglutarate => oxaloacetate (M00011)
* Gluconeogenesis, oxaloacetate => fructose-6P (M00003)
* Citrate cycle (TCA cycle, Krebs cycle) (M00009)
* Pyruvate oxidation, pyruvate => acetyl-CoA (M00307)
* Methylcitrate cycle (M00982)
